Organism: Pelotomaculum thermopropionicum SI. Proteins placed by automatic annotation (unreviewed entries).

Sub-pathway: chorismate from D-erythrose 4-phosphate and phosphoenolpyruvate
Step 4 of 7: shikimate dehydrogenase (NADP(+)) (EC 1.1.1.25). Genes: AroE (PTH_1129, A5D371)
  shikimate + NADP(+) = 3-dehydroshikimate + NADPH + H(+) [RHEA:17737]

Pathway: chorismate biosynthesis (metabolic intermediate biosynthesis) in Pelotomaculum thermopropionicum SI.
